# Protein modification > glycosylation > N-linked glycosylation > oligosaccharyl transferase (OST) complex > component DGL1

Organism: Helianthus annuus
Source: MapMan bin assignment (PLAZA 5.0)

Genes assigned to this bin (1):
- HanXRQChr15g0487501

Identifier: 18.1.1.5.5
Parent bin: Protein modification > glycosylation > N-linked glycosylation > oligosaccharyl transferase (OST) complex
